Organism: Ruegeria denitrificans. Proteins placed by automatic annotation (unreviewed entries).

Member: UDP-N-acetylglucosamine diphosphorylase (EC 2.7.7.23); glucosamine-1-phosphate N-acetyltransferase (EC 2.3.1.157). Genes: glmU_1 (RUE5091_00518, A0A0P1I2Y7)
  N-acetyl-alpha-D-glucosamine 1-phosphate + UTP + H(+) = UDP-N-acetyl-alpha-D-glucosamine + diphosphate [RHEA:13509]
  alpha-D-glucosamine 1-phosphate + acetyl-CoA = N-acetyl-alpha-D-glucosamine 1-phosphate + CoA + H(+) [RHEA:13725]

Pathway: LPS lipid A biosynthesis (bacterial outer membrane biogenesis) in Ruegeria denitrificans.
